Organism: Stenotrophomonas daejeonensis. Proteins placed by automatic annotation (unreviewed entries).

Member: 6-carboxytetrahydropterin synthase (EC 4.1.2.50). Genes: ABB34_10530 (A0A0R0E0I1)
  7,8-dihydroneopterin 3'-triphosphate + H2O = 6-carboxy-5,6,7,8-tetrahydropterin + triphosphate + acetaldehyde + 2 H(+) [RHEA:27966]
Member: 7-carboxy-7-deazaguanine synthase (EC 4.3.99.3). Genes: queE (ABB34_12820, A0A0R0DWL6)
  6-carboxy-5,6,7,8-tetrahydropterin + H(+) = 7-carboxy-7-carbaguanine + NH4(+) [RHEA:27974]
Member: 7-cyano-7-deazaguanine synthase (EC 6.3.4.20). Genes: queC (ABB34_12825, A0A0R0E0R9)
  7-carboxy-7-carbaguanine + NH4(+) + 2 ATP = 7-cyano-7-carbaguanine + 2 AMP + 2 diphosphate + 2 H(+) [RHEA:27982]

Pathway: 7-cyano-7-deazaguanine biosynthesis (purine metabolism) in Stenotrophomonas daejeonensis.
